MapMan bin: RNA processing > pre-RNA splicing > spliceosome-associated non-snRNP MOS4-associated complex (MAC) > associated components > component MOS2
Species: Lotus japonicus
Database: MapMan bin assignment (MapMan store resource 543)
Identifier: 16.1.3.2.8
Parent bin: RNA processing > pre-RNA splicing > spliceosome-associated non-snRNP MOS4-associated complex (MAC) > associated components

Genes assigned to this bin (1):
- lotjagi2g1v0021800
